NAD(+) biosynthesis in Arthrobacter nitrophenolicus

Class: Cofactor biosynthesis. Proteins placed by automatic annotation (unreviewed entries).

Sub-pathway: quinolinate from L-kynurenine
Step 2 of 3: kynureninase (EC 3.7.1.3). Genes: G205_21831 (L8TNN5)
  L-kynurenine + H2O = anthranilate + L-alanine + H(+) [RHEA:16813]
  3-hydroxy-L-kynurenine + H2O = 3-hydroxyanthranilate + L-alanine + H(+) [RHEA:25143]

Sub-pathway: nicotinate D-ribonucleotide from quinolinate
Step 1 of 1: nicotinate-nucleotide diphosphorylase (carboxylating) (EC 2.4.2.19). Genes: G205_02508 (L8TSY2)
  nicotinate beta-D-ribonucleotide + CO2 + diphosphate = quinolinate + 5-phospho-alpha-D-ribose 1-diphosphate + 2 H(+) [RHEA:12733]

Sub-pathway: deamido-NAD(+) from nicotinate D-ribonucleotide
Step 1 of 1: nicotinate-nucleotide adenylyltransferase (EC 2.7.7.18). Genes: nadD (G205_01074, L8TXT4)
  nicotinate beta-D-ribonucleotide + ATP + H(+) = deamido-NAD(+) + diphosphate [RHEA:22860]

Sub-pathway: NAD(+) from deamido-NAD(+) (ammonia route)
Step 1 of 1: NAD(+) synthase (EC 6.3.1.5). Genes: nadE (E2R57_09225, L8TTE9)
  deamido-NAD(+) + NH4(+) + ATP = AMP + diphosphate + NAD(+) + H(+) [RHEA:21188]
